AMP biosynthesis via de novo pathway in Corynebacterium testudinoris

Class: Purine metabolism. Proteins placed by automatic annotation (unreviewed entries).

Sub-pathway: AMP from IMP
Step 1 of 2: adenylosuccinate synthase (EC 6.3.4.4). Genes: purA (CTEST_11935, A0A0G3H8X6)
  IMP + L-aspartate + GTP = N(6)-(1,2-dicarboxyethyl)-AMP + GDP + phosphate + 2 H(+) [RHEA:15753]
Step 2 of 2: adenylosuccinate lyase (EC 4.3.2.2). Genes: CTEST_11295 (A0A0G3HEW7)
  (2S)-2-[5-amino-1-(5-phospho-beta-D-ribosyl)imidazole-4-carboxamido]succinate = 5-amino-1-(5-phospho-beta-D-ribosyl)imidazole-4-carboxamide + fumarate [RHEA:23920]
  N(6)-(1,2-dicarboxyethyl)-AMP = fumarate + AMP [RHEA:16853]
